Organism: Pseudoglutamicibacter albus UMB0715, genome GCF_002871855.1 (Actinomycetota); 17 of 23 orthologous groups of one pathway present.

- AroG2, 3-deoxy-D-arabino-heptulosonate 7-phosphate (DAHP) synthase (COG3200; EC 2.5.1.54): CJ193_RS01795 (WP_101630010.1, 459 aa)
  D-erythrose 4-phosphate + phosphoenolpyruvate + H2O = 7-phospho-2-dehydro-3-deoxy-D-arabino-heptonate + phosphate
- AroB, 3-dehydroquinate synthetase (COG0337; EC 4.2.3.4): CJ193_RS00690 (WP_219401367.1, 362 aa)
  7-phospho-2-dehydro-3-deoxy-D-arabino-heptonate = 3-dehydroquinate + phosphate
- AroQ, 3-dehydroquinate dehydratase (COG0757; EC 4.2.1.10): CJ193_RS06030 (WP_101630884.1, 151 aa)
  3-dehydroquinate = 3-dehydroshikimate + H2O
- AroE, Shikimate 5-dehydrogenase (COG0169; EC 1.1.1.25): CJ193_RS00675 (WP_180754667.1, 319 aa)
  shikimate + NADP(+) = 3-dehydroshikimate + NADPH + H(+)
- AroK, Shikimate kinase (COG0703; EC 2.7.1.71): CJ193_RS00685 (WP_219401368.1, 196 aa)
  shikimate + ATP = 3-phosphoshikimate + ADP + H(+)
- AroA, 5-enolpyruvylshikimate-3-phosphate synthase (COG0128; EC 2.5.1.19): CJ193_RS09015 (WP_284627699.1, 451 aa)
  3-phosphoshikimate + phosphoenolpyruvate = 5-O-(1-carboxyvinyl)-3-phosphoshikimate + phosphate
- AroC, Chorismate synthase (COG0082; EC 4.2.3.5): CJ193_RS00680 (WP_101629354.1, 401 aa)
  5-O-(1-carboxyvinyl)-3-phosphoshikimate = chorismate + phosphate
- PheA, Chorismate mutase (COG1605; EC 5.4.99.5): CJ193_RS08415 (WP_101629648.1, 121 aa)
  chorismate = prephenate
- PheA2, Prephenate dehydratase (COG0077; EC 4.2.1.51): CJ193_RS04955 (WP_101630831.1, 316 aa)
  prephenate + H(+) = 3-phenylpyruvate + CO2 + H2O
- TyrA, Prephenate dehydrogenase (COG0287; EC 1.3.1.12): CJ193_RS01960 (WP_101629982.1, 367 aa)
  prephenate + NAD(+) = 3-(4-hydroxyphenyl)pyruvate + CO2 + NADH
- TrpE, Anthranilate/para-aminobenzoate synthases component I (COG0147): CJ193_RS01575 (WP_101630047.1, 528 aa)
- PabA, Anthranilate/para-aminobenzoate synthase component II (glutamine amidotransferase) (COG0512): CJ193_RS05265 (WP_101630468.1, 217 aa)
- TrpD, Anthranilate phosphoribosyltransferase glycosyltransferase domain (COG0547; EC 2.4.2.18): CJ193_RS00975 (WP_101629664.1, 347 aa)
  N-(5-phospho-beta-D-ribosyl)anthranilate + diphosphate = 5-phospho-alpha-D-ribose 1-diphosphate + anthranilate
- TrpF, Phosphoribosylanthranilate isomerase (COG0135; EC 5.3.1.24): CJ193_RS05920 (WP_101630937.1, 264 aa)
  N-(5-phospho-beta-D-ribosyl)anthranilate = 1-(2-carboxyphenylamino)-1-deoxy-D-ribulose 5-phosphate
- TrpC, Indole-3-glycerol phosphate synthase (COG0134; EC 4.1.1.48): CJ193_RS01560 (WP_101630050.1, 273 aa)
  1-(2-carboxyphenylamino)-1-deoxy-D-ribulose 5-phosphate + H(+) = (1S,2R)-1-C-(indol-3-yl)glycerol 3-phosphate + CO2 + H2O
- TrpA, Tryptophan synthase alpha chain (COG0159; EC 4.2.1.20): CJ193_RS01550 (WP_101630052.1, 267 aa)
  (1S,2R)-1-C-(indol-3-yl)glycerol 3-phosphate + L-serine = D-glyceraldehyde 3-phosphate + L-tryptophan + H2O
- TrpB, Tryptophan synthase beta chain (COG0133; EC 4.2.1.20): CJ193_RS01555 (WP_101630051.1, 435 aa)
  (1S,2R)-1-C-(indol-3-yl)glycerol 3-phosphate + L-serine = D-glyceraldehyde 3-phosphate + L-tryptophan + H2O
Not found in this genome: AroGA (COG2876), AroG1 (COG0722), AroD (COG0710), AroK2 (COG1685), AroH (COG4401), TrpB2 (COG1350)

Pathway or system: Aromatic amino acid biosynthesis.
